Organism: Trichoderma virens Gv29-8. Proteins placed by automatic annotation (unreviewed entries).

Sub-pathway: D-glyceraldehyde 3-phosphate and acetaldehyde from 2-deoxy-alpha-D-ribose 1-phosphate
Step 2 of 2: deoxyribose-phosphate aldolase (EC 4.1.2.4). Genes: TRIVIDRAFT_190646 (G9MPB3), TRIVIDRAFT_40517 (G9N9X6)
  2-deoxy-D-ribose 5-phosphate = D-glyceraldehyde 3-phosphate + acetaldehyde [RHEA:12821]

Pathway: 2-deoxy-D-ribose 1-phosphate degradation (carbohydrate degradation) in Trichoderma virens Gv29-8.
